Purine nucleoside salvage in Arsenicicoccus cauae

Class: Purine metabolism. Proteins placed by automatic annotation (unreviewed entries).

Member: purine-nucleoside phosphorylase (EC 2.4.2.1). Genes: GGG17_07675 (A0A6I3IDT3)
  a purine 2'-deoxy-D-ribonucleoside + phosphate = a purine nucleobase + 2-deoxy-alpha-D-ribose 1-phosphate [RHEA:36431]
